Styrene degradation - Luteibacter aegosomatis
KEGG pathway laeg00643
Organism: Luteibacter aegosomatis (Prokaryotes > Bacteria > other Gammaproteobacteria > Luteibacter)
The steps and any description are KEGG's general ones. This genome's genes are matched to them by orthology.
Only part of this genome's gene assignments is listed here.
Class: Metabolism > Xenobiotics biodegradation and metabolism

## Reactions
  Homogentisate => 4-Maleylacetoacetate. Homogentisate + Oxygen <=> 4-Maleylacetoacetate (R02519, EC 1.13.11.5). Catalysed by homogentisate 1,2-dioxygenase: hmgA (L2Y94_03820).
  4-Maleylacetoacetate <=> 4-Fumarylacetoacetate (R03181, EC 5.2.1.2). Catalysed by maleylacetoacetate isomerase: maiA (L2Y94_03915).
  Acrylamide => Acrylic acid. Acrylic acid + Ammonia <=> Acrylamide + H2O (R05551, EC 3.5.1.4). Catalysed by amidase: L2Y94_08395.
  2-Phenylacetamide => Phenylacetic acid. 2-Phenylacetamide + H2O <=> Phenylacetic acid + Ammonia (R02540, EC 3.5.1.4). Catalysed by amidase: L2Y94_08395.
